EMBL GEMs Thiothrix flexilis DSM 14609: Lipopolysaccharide Biosynthesis / Recycling
Organism: Thiothrix flexilis DSM 14609
49 reactions and 26 genes.
The model file names no subsystems; reactions are grouped by the subsystem or pathway that their identifiers have in BiGG, VMH, KEGG or MetaCyc, so a group may be only a fragment of its pathway.

1. 3-deoxy -D-manno-octulosonic -acid 8-phosphate synthase (KDOPS), EC 2.5.1.55
   D-Arabinose 5-phosphate + H2O + Phosphoenolpyruvate → 3-Deoxy-D-manno-octulosonate 8-phosphate + Phosphate  (cytosol)
   Genes: WP_026221042.1

2. 3-deoxy-manno-octulosonate-8-phosphatase (KDOPP), EC 3.1.3.45
   H2O + 3-Deoxy-D-manno-octulosonate 8-phosphate → 3-Deoxy-D-manno-2-octulosonate + Phosphate  (cytosol)
   Genes: WP_020559216.1

3. 3-deoxy-manno-octulosonate cytidylyltransferase (KDOCT2), EC 2.7.7.38
   CTP + 3-Deoxy-D-manno-2-octulosonate → CMP-3-deoxy-D-manno-octulosonate + Diphosphate  (cytosol)
   Genes: WP_020559705.1

4. 3-deoxy-D-manno-octulosonic acid transferase (MOAT), EC 2.4.99.12
   CMP-3-deoxy-D-manno-octulosonate + 2,3,2'3'-Tetrakis(beta-hydroxymyristoyl)-D-glucosaminyl-1,6-beta-D-glucosamine 1,4'-bisphosphate → CMP + H+ + KDO-lipid IV(A)  (cytosol)
   Genes: WP_020558074.1

5. 3-deoxy-D-manno-octulosonic acid transferase (MOAT2), EC 2.4.99.13
   CMP-3-deoxy-D-manno-octulosonate + KDO-lipid IV(A) → CMP + H+ + KDO(2)-lipid IV(A)  (cytosol)
   Genes: WP_020558074.1

6. Endotoxin Synthesis (lauroyl transferase) (EDTXS1), EC 2.3.1.241
   Dodecanoyl-ACP (n-C12:0ACP) + KDO(2)-lipid IV(A) → Acyl carrier protein + KDO(2)-lipid IV(A) with laurate  (cytosol)
   Genes: WP_020561092.1

7. UDP-N-acetylglucosamine acyltransferase (UAGAAT), EC 2.3.1.129
   (R)-3-Hydroxytetradecanoyl-[acyl-carrier protein] + UDP-N-acetyl-D-glucosamine ⇌ Acyl carrier protein + UDP-3-O-(3-hydroxytetradecanoyl)-N-acetylglucosamine  (cytosol)
   Genes: WP_020558822.1 or (WP_020558822.1 and WP_020560661.1)

8. UDP-3-O-acetylglucosamine deacetylase (UHGADA), EC 3.5.1.108
   H2O + UDP-3-O-(3-hydroxytetradecanoyl)-N-acetylglucosamine → Acetate + UDP-3-O-(3-hydroxytetradecanoyl)-D-glucosamine  (cytosol)
   Genes: WP_020560347.1

9. UDP-3-O-(3-hydroxymyristoyl)glucosamine acyltransferase (U23GAAT), EC 2.3.1.191
   (R)-3-Hydroxytetradecanoyl-[acyl-carrier protein] + UDP-3-O-(3-hydroxytetradecanoyl)-D-glucosamine → Acyl carrier protein + H+ + UDP-2,3-bis(3-hydroxytetradecanoyl)glucosamine  (cytosol)
   Genes: WP_020558820.1

10. Lipid A disaccaride synthase (LPADSS), EC 2.4.1.182
   2,3-Bis(3-hydroxytetradecanoyl)-beta-D-glucosaminyl 1-phosphate + UDP-2,3-bis(3-hydroxytetradecanoyl)glucosamine → H+ + Lipid A Disaccharide + UDP  (cytosol)
   Genes: WP_020558823.1

11. Tetraacyldisaccharide 4'kinase (TDSK), EC 2.7.1.130
   ATP + Lipid A Disaccharide → ADP + H+ + 2,3,2'3'-Tetrakis(beta-hydroxymyristoyl)-D-glucosaminyl-1,6-beta-D-glucosamine 1,4'-bisphosphate  (cytosol)
   Genes: WP_020559707.1

12. UDP-sugar hydrolase (USHD), EC 3.6.1.54
   H2O + UDP-2,3-bis(3-hydroxytetradecanoyl)glucosamine → 2 H+ + 2,3-Bis(3-hydroxytetradecanoyl)-beta-D-glucosaminyl 1-phosphate + UMP  (cytosol)
   Genes: WP_020560194.1 or WP_020560653.1

13. Endotoxin Synthesis (myristoyl transferase) (EDTXS2), EC 2.3.1.243
   KDO(2)-lipid IV(A) with laurate + Myristoyl-ACP (n-C14:0ACP) → Acyl carrier protein + KDO(2)-lipid (A)  (cytosol)

14. Heptosyltransferase I (LPS core synthesis) (HEPT1), EC 2.4
   ADP-L-glycero-D-manno-heptose + KDO(2)-lipid (A) → ADP + H+ + Heptosyl-kdo2-lipidA  (cytosol)
   Genes: WP_020559099.1

15. Heptosyltransferase II (LPS core synthesis) (HEPT2), EC 2
   ADP-L-glycero-D-manno-heptose + Heptosyl-kdo2-lipidA → ADP + H+ + Heptosyl-heptosyl-kdo2-lipidA  (cytosol)
   Genes: WP_020559141.1 or WP_020559757.1

16. Glucosyltransferase (LPS core synthesis) (glucosyl-(1->4Hep1)-heptosyl-(1->3)-heptosyl-(1->5)-kdo2-lipidA) (GLCTR4)
   Heptosyl-heptosyl-kdo2-lipidA + UDPglucose → H+ + UDP + Glucosyl-heptosyl-heptosyl-kdo2-lipidA  (cytosol)
   Genes: WP_083915681.1

17. Heptosyltransferase (LPS core synthesis) (heptosyl-(1->3Hep2)-glucosyl-(1->4Hep1)-heptosyl-(1->3)-heptosyl-(1->5)-kdo2-lipidA) (HEPT5)
   ADP-L-glycero-D-manno-heptose + Glucosyl-heptosyl-heptosyl-kdo2-lipidA → ADP + H+ + Heptosyl-glucosyl-heptosyl-heptosyl-kdo2-lipidA  (cytosol)

18. Geobacter metallireucens modelified lipid A transport via ABC system (periplasm) (GM1LIPAabcpp)
   ATP [cytosol] + H2O [cytosol] + Heptosyl-glucosyl-heptosyl-heptosyl-kdo2-lipidA [cytosol] → ADP [cytosol] + H+ [cytosol] + Phosphate [cytosol] + Heptosyl-glucosyl-heptosyl-heptosyl-kdo2-lipidA [periplasm]
   Genes: WP_020557963.1

19. 4-amino-4-deoxy-L-arabinotransferase (LPS lipid A modification, periplasmic face of membrane)) (LA4NTGM1pp)
   Undecaprenyl phosphate-4-amino-4-deoxy-L-arabinose + Heptosyl-glucosyl-heptosyl-heptosyl-kdo2-lipidA → Undecaprenyl phosphate + 4-Amino-4-deoxy-L-arabinose modified core oligosaccharide lipid A (G. metallireducens, variant 1)  (periplasm)

20. G. metallireducens core lipid A transport via ABC system (periplasm to extracellular) (GM1LIPAabctex)
   ATP [cytosol] + H2O [cytosol] + 4-Amino-4-deoxy-L-arabinose modified core oligosaccharide lipid A (G. metallireducens, variant 1) [periplasm] → ADP [cytosol] + H+ [cytosol] + Phosphate [cytosol] + 4-Amino-4-deoxy-L-arabinose modified core oligosaccharide lipid A (G. metallireducens, variant 1) [extracellular space]

21. Undecaprenyl phosphate transport (cytoplasm to periplasm) (UDCPPtppi)
   Undecaprenyl phosphate [periplasm] → Undecaprenyl phosphate [cytosol]

22. LPS heptose kinase I (LPS core synthesis) (HEPK1)
   ATP + Heptosyl-heptosyl-kdo2-lipidA → ADP + H+ + Phospho-heptosyl-heptosyl-kdo2-lipidA  (cytosol)

23. Heptosyltransferase III (LPS core synthesis) (HEPT3)
   ADP-L-glycero-D-manno-heptose + Phospho-heptosyl-heptosyl-kdo2-lipidA → ADP + H+ + Heptosyl-phospho-heptosyl-heptosyl-kdo2-lipidA  (cytosol)
   Genes: WP_020559752.1

24. LPS heptose kinase II (LPS core synthesis) (HEPK2)
   ATP + Heptosyl-phospho-heptosyl-heptosyl-kdo2-lipidA → ADP + H+ + Phospho-heptosyl-phospho-heptosyl-heptosyl-kdo2-lipidA  (cytosol)
   Genes: WP_083915733.1

25. 3-deoxy-D-manno-octulosonic acid transferase III (LPS core biosynthesis) (MOAT3C)
   CMP-3-deoxy-D-manno-octulosonate + Phospho-heptosyl-phospho-heptosyl-heptosyl-kdo2-lipidA → CMP + H+ + Kdo-phospho-heptosyl-phospho-heptosyl-heptosyl-kdo2-lipidA  (cytosol)

26. Rhamnosyltransferase I (LPS core biosynthesis) (RHAT1)
   DTDP-L-rhamnose + Kdo-phospho-heptosyl-phospho-heptosyl-heptosyl-kdo2-lipidA → DTDP + H+ + Inner core oligosaccharide lipid A (E coli)  (cytosol)

27. Glucosyltransferase I (LPS core synthesis) (GLCTR1)
   Inner core oligosaccharide lipid A (E coli) + UDPglucose → Glucosyl-inner core oligosaccharide lipid A + H+ + UDP  (cytosol)
   Genes: WP_020559759.1

28. Galactosyltransferase I (LPS core synthesis) (GALT1)
   Glucosyl-inner core oligosaccharide lipid A + UDPglucose → Galactosyl-glucosyl-inner core oligosaccharide lipid A + H+ + UDP  (cytosol)

29. Glucosyltransferase II (LPS core synthesis) (GLCTR2)
   Galactosyl-glucosyl-inner core oligosaccharide lipid A + UDPglucose → Glucosyl-galactosyl-glucosyl-inner core oligosaccharide lipid A + H+ + UDP  (cytosol)

30. Glucosyltransferase III (LPS core synthesis) (GLCTR3)
   Glucosyl-galactosyl-glucosyl-inner core oligosaccharide lipid A + UDPglucose → Glucosyl-glucosyl-galactosyl-glucosyl-inner core oligosaccharide lipid A + H+ + UDP  (cytosol)

31. Heptosyltransferase IV (LPS core synthesis) (HEPT4), EC 2.4.1.56
   ADP-L-glycero-D-manno-heptose + Glucosyl-glucosyl-galactosyl-glucosyl-inner core oligosaccharide lipid A → ADP + Core oligosaccharide lipid A + H+  (cytosol)

32. Core oligosaccharide lipid A transport via ABC system (periplasm) (COLIPAabcpp)
   ATP [cytosol] + Core oligosaccharide lipid A [cytosol] + H2O [cytosol] → ADP [cytosol] + H+ [cytosol] + Phosphate [cytosol] + Core oligosaccharide lipid A [periplasm]
   Genes: WP_020559708.1

33. Core oligosaccharide lipid A transport via vector (periplasm to extracellular) (COLIPAtex)
   Core oligosaccharide lipid A [periplasm] → Core oligosaccharide lipid A [extracellular space]

34. Lipid A transport via ABC system (periplasm) (LIPAabcpp)
   ATP [cytosol] + H2O [cytosol] + KDO(2)-lipid (A) [cytosol] → ADP [cytosol] + H+ [cytosol] + Phosphate [cytosol] + KDO(2)-lipid (A) [periplasm]
   Genes: WP_020557963.1 or WP_020559708.1

35. Phosphoethanolamine transferase (c-C16:1) (PETNT161pp)
   KDO(2)-lipid (A) + Phosphatidylethanolamine (dihexadec-9enoyl, n-C16:1) → 1,2-Diacyl-sn-glycerol (dihexadec-9-enoyl, n-C16:1) + Phosphoethanolamine KDO(2)-lipid (A)  (periplasm)
   Genes: WP_020560183.1

36. Phosphoethanolamine lipid A transport via vector (periplasm to extracellular) (ENLIPAtex)
   Phosphoethanolamine KDO(2)-lipid (A) [periplasm] → Phosphoethanolamine KDO(2)-lipid (A) [extracellular space]

37. Phosphoethanolamine transferase (c-C16:1) (PETNT181pp)
   KDO(2)-lipid (A) + Phosphatidylethanolamine (dioctadec-11-enoyl, n-C18:1) → 1,2-Diacyl-sn-glycerol (dioctadec-11-enoyl, n-C18:1) + Phosphoethanolamine KDO(2)-lipid (A)  (periplasm)
   Genes: WP_020560183.1

38. Endotoxin Synthesis (palmitoleoyl ACP) (EDTXS3)
   Cis-hexadec-9-enoyl-[acyl-carrier protein] (n-C16:1) + KDO(2)-lipid IV(A) → Acyl carrier protein + KDO(2)-lipid IV(A) with palmitoleoyl  (cytosol)
   Genes: WP_020561092.1

39. Endotoxin Synthesis (myristoyl transferase) (EDTXS4)
   KDO(2)-lipid IV(A) with palmitoleoyl + Myristoyl-ACP (n-C14:0ACP) → Acyl carrier protein + Cold adapted KDO(2)-lipid (A)  (cytosol)

40. Lipid (cold) A transport via ABC system (periplasm) (LIPACabcpp)
   ATP [cytosol] + H2O [cytosol] + Cold adapted KDO(2)-lipid (A) [cytosol] → ADP [cytosol] + H+ [cytosol] + Phosphate [cytosol] + Cold adapted KDO(2)-lipid (A) [periplasm]
   Genes: WP_020559708.1

41. Cold lipid A transport via vector (periplasm to extracellular) (CLIPAtex)
   Cold adapted KDO(2)-lipid (A) [periplasm] → Cold adapted KDO(2)-lipid (A) [extracellular space]

42. Sedoheptulose 7-phosphate isomerase (S7PI), EC 5.3.1.28
   Sedoheptulose 7-phosphate → D-Glycero-D-manno-heptose 7-phosphate  (cytosol)
   Genes: WP_020558976.1

43. D-glycero-D-manno-heptose 7-phosphate kinase (GMHEPK)
   ATP + D-Glycero-D-manno-heptose 7-phosphate → ADP + D-Glycero-D-manno-heptose 1,7-bisphosphate + H+  (cytosol)
   Genes: WP_020558080.1

44. D-glycero-D-manno-heptose 1,7-bisphosphate phosphatase (GMHEPPA)
   D-Glycero-D-manno-heptose 1,7-bisphosphate + H2O → D-Glycero-D-manno-heptose 1-phosphate + Phosphate  (cytosol)

45. D-glycero-D-manno-hepose 1-phosphate adenyltransferase (GMHEPAT), EC 2.7.7.70
   ATP + D-Glycero-D-manno-heptose 1-phosphate + H+ → ADP-D-glycero-D-manno-heptose + Diphosphate  (cytosol)
   Genes: WP_020558080.1

46. ADP-D-glycero-D-manno-heptose epimerase (AGMHE), EC 5.1.3.20
   ADP-D-glycero-D-manno-heptose → ADP-L-glycero-D-manno-heptose  (cytosol)

47. UDP-glucuronate C-4'' decarboxylase (UDPGDC), EC 1.1.1.305
   NAD+ + UDP-D-glucuronate → CO2 + NADH + UDP-4-keto-pyranose  (cytosol)

48. UDP-4''-ketopentose:UDP-4-amino-4-deoxy-L-arabinose aminotransferase (UDPKAAT), EC 2.6.1.87
   L-Glutamate + UDP-4-keto-pyranose ⇌ 2-Oxoglutarate + Uridine 5''-diphospho-{beta}-4-deoxy-4-amino-L-arabinose  (cytosol)
   Genes: WP_020560570.1

49. Transport (cytoplasm to periplasm) (ULA4Ntppi)
   Undecaprenyl phosphate-4-amino-4-deoxy-L-arabinose [cytosol] → Undecaprenyl phosphate-4-amino-4-deoxy-L-arabinose [periplasm]